Glycosphingolipid biosynthesis - ganglio series - Chelonus insularis
KEGG pathway cins00604
Organism: Chelonus insularis (Eukaryotes > Animals > Insects > Hymenoptera)
The steps and any description are KEGG's general ones. This genome's genes are matched to them by orthology.
Class: Metabolism > Glycan biosynthesis and metabolism

[Reactions]
- GM1 => GM2. GM1 + H2O <=> GM2 + D-Galactose (R06010, EC 3.2.1.23). Catalysed by beta-galactosidase: 118070875, 118070876.
- GM2 => GM3. GM2 + H2O <=> GM3 + N-Acetyl-D-galactosamine (R06004, EC 3.2.1.52). Catalysed by hexosaminidase: Hexo2 (118066944), 118068502, Hexo1 (118071890).

[Other genes on the map]
- 118073153: acetyl-coenzyme A transporter 1 [K03372; EC 2.3.1.-]
